Protein homeostasis > proteolysis
Actinidia chinensis, MapMan bin assignment (PLAZA 5.0)

Identifier: 19.4
Parent bin: Protein homeostasis
Child terms with annotated genes: Protein homeostasis > proteolysis > cysteine-type peptidase activities (84); Protein homeostasis > proteolysis > serine-type peptidase activities (155); Protein homeostasis > proteolysis > aspartic-type peptidase activities (81); Protein homeostasis > proteolysis > threonine-type peptidase activities (2); Protein homeostasis > proteolysis > metallopeptidase activities (77); Protein homeostasis > proteolysis > protease inhibitor activities (19)

Protein homeostasis > proteolysis > cysteine-type peptidase activities (84):
Actinidia00221, Actinidia00313, Actinidia00423, Actinidia00503, Actinidia01085, Actinidia01205, Actinidia01667, Actinidia02103, Actinidia02235, Actinidia02401, Actinidia02685, Actinidia02730, Actinidia03136, Actinidia06418, Actinidia08275, Actinidia08276, Actinidia08277, Actinidia08278, Actinidia08280, Actinidia08374, Actinidia08575, Actinidia10960, Actinidia10963, Actinidia10964, Actinidia10965,
Actinidia10966, Actinidia10968, Actinidia10969, Actinidia11138, Actinidia11139, Actinidia11140, Actinidia11141, Actinidia11151, Actinidia11744, Actinidia11917, Actinidia12359, Actinidia12929, Actinidia13499, Actinidia14112, Actinidia14449, Actinidia14702, Actinidia15307, Actinidia15371, Actinidia15381, Actinidia16107, Actinidia16805, Actinidia16888, Actinidia17825, Actinidia18196, Actinidia18197,
Actinidia18237, Actinidia20607, Actinidia20940, Actinidia22009, Actinidia22501, Actinidia22505, Actinidia22563, Actinidia22654, Actinidia23091, Actinidia25449, Actinidia26409, Actinidia27867, Actinidia27909, Actinidia27964, Actinidia28301, Actinidia29835, Actinidia30080, Actinidia30223, Actinidia30301, Actinidia31837, Actinidia33303, Actinidia34153, Actinidia35575, Actinidia36468, Actinidia37588,
Actinidia38019, Actinidia38070, Actinidia38073, Actinidia38076, Actinidia38653, Actinidia38874, Actinidia39057, Actinidia39346, Actinidia40447

Protein homeostasis > proteolysis > serine-type peptidase activities (155):
Actinidia32882, Actinidia24370, Actinidia22259, Actinidia19922, Actinidia08028, Actinidia28326, Actinidia26133, Actinidia39818, Actinidia24156, Actinidia30011, Actinidia31948, Actinidia17899, Actinidia01682, Actinidia05317, Actinidia02273, Actinidia08026, Actinidia37874, Actinidia27432, Actinidia29859, Actinidia05683, Actinidia03941, Actinidia28934, Actinidia13428, Actinidia39944, Actinidia40014,
Actinidia06430, Actinidia05247, Actinidia09512, Actinidia13697, Actinidia19657, Actinidia25880, Actinidia31480, Actinidia01135, Actinidia19018, Actinidia03051, Actinidia27905, Actinidia16234, Actinidia30594, Actinidia35744, Actinidia26881, Actinidia19584, Actinidia02906, Actinidia34222, Actinidia18966, Actinidia13530, Actinidia25499, Actinidia34121, Actinidia00567, Actinidia01282, Actinidia31183,
Actinidia26252, Actinidia23251, Actinidia04319, Actinidia15370, Actinidia30009, Actinidia07664, Actinidia09579, Actinidia24138, Actinidia03113, Actinidia07413, Actinidia24855, Actinidia08027, Actinidia13698, Actinidia15745, Actinidia24159, Actinidia24160, Actinidia24161, Actinidia06196, Actinidia07178, Actinidia27655, Actinidia14530, Actinidia17906, Actinidia26295, Actinidia04976, Actinidia05394,
Actinidia01640, Actinidia17584, Actinidia29409, Actinidia10864, Actinidia22124, Actinidia23001, Actinidia08650, Actinidia20852, Actinidia04865, Actinidia16934, Actinidia25854, Actinidia26076, Actinidia39654, Actinidia23249, Actinidia21826, Actinidia07177, Actinidia25426, Actinidia07281, Actinidia17965, Actinidia38266, Actinidia07591, Actinidia01263, Actinidia06087, Actinidia31243, Actinidia23293,
Actinidia26474, Actinidia04812, Actinidia00457, Actinidia39440, Actinidia32680, Actinidia38268, Actinidia08056, Actinidia21079, Actinidia26196, Actinidia31811, Actinidia36566, Actinidia27944, Actinidia17627, Actinidia01422, Actinidia23540, Actinidia23292, Actinidia33715, Actinidia07956, Actinidia31024, Actinidia31221, Actinidia10873, Actinidia11952, Actinidia35059, Actinidia19471, Actinidia22679,
Actinidia38872, Actinidia22506, Actinidia13552, Actinidia03269, Actinidia04393, Actinidia03047, Actinidia21400, Actinidia21494, Actinidia20609, Actinidia02034, Actinidia33051, Actinidia01530, Actinidia04186, Actinidia39471, Actinidia37796, Actinidia14686, Actinidia23934, Actinidia27741, Actinidia02439, Actinidia03048, Actinidia04380, Actinidia34802, Actinidia32822, Actinidia35079, Actinidia06737,
Actinidia18314, Actinidia19425, Actinidia23307, Actinidia10874, Actinidia17659

Protein homeostasis > proteolysis > aspartic-type peptidase activities (81):
- Actinidia08514
- Actinidia31307
- Actinidia33591
- Actinidia17201
- Actinidia00692
- Actinidia04412
- Actinidia14864
- Actinidia32512
- Actinidia04006
- Actinidia14220
- Actinidia22277
- Actinidia29618
- Actinidia21241
- Actinidia02132
- Actinidia13037
- Actinidia11206
- Actinidia25716
- Actinidia06235
- Actinidia24556
- Actinidia02934
- Actinidia10296
- Actinidia05717
- Actinidia31740
- Actinidia29477
- Actinidia03479
- Actinidia03278
- Actinidia12005
- Actinidia35162
- Actinidia09148
- Actinidia13746
- Actinidia16629
- Actinidia23480
- Actinidia16447
- Actinidia20061
- Actinidia05826
- Actinidia05323
- Actinidia28939
- Actinidia05114
- Actinidia18857
- Actinidia37941
- Actinidia02351
- Actinidia07197
- Actinidia07272
- Actinidia21308
- Actinidia29758
- Actinidia38398
- Actinidia21903
- Actinidia11864
- Actinidia14434
- Actinidia09724
- Actinidia09929
- Actinidia06592
- Actinidia03460
- Actinidia29328
- Actinidia04361
- Actinidia28728
- Actinidia05827
- Actinidia32947
- Actinidia02364
- Actinidia03897
- Actinidia20048
- Actinidia18651
- Actinidia39821
- Actinidia27751
- Actinidia17739
- Actinidia18263
- Actinidia20247
- Actinidia40188
- Actinidia06484
- Actinidia14001
- Actinidia04649
- Actinidia25462
- Actinidia22945
- Actinidia08515
- Actinidia29476
- Actinidia16053
- Actinidia24163
- Actinidia35906
- Actinidia40187
- Actinidia15234
- Actinidia10155

Protein homeostasis > proteolysis > threonine-type peptidase activities (2):
Actinidia17500, Actinidia39766

Protein homeostasis > proteolysis > metallopeptidase activities (77):
Actinidia09332, Actinidia37922, Actinidia08631, Actinidia37385, Actinidia15931, Actinidia14997, Actinidia05391, Actinidia15302, Actinidia16621, Actinidia34278, Actinidia04433, Actinidia18180, Actinidia33977, Actinidia02139, Actinidia20704, Actinidia14422, Actinidia37384, Actinidia29321, Actinidia36200, Actinidia21736, Actinidia13153, Actinidia38674, Actinidia11621, Actinidia04431, Actinidia38321,
Actinidia30684, Actinidia37783, Actinidia34203, Actinidia17517, Actinidia09336, Actinidia32125, Actinidia29355, Actinidia31101, Actinidia04434, Actinidia04432, Actinidia25023, Actinidia03464, Actinidia23553, Actinidia15002, Actinidia03957, Actinidia02826, Actinidia03014, Actinidia11622, Actinidia16186, Actinidia31796, Actinidia32169, Actinidia26607, Actinidia32647, Actinidia39778, Actinidia30320,
Actinidia05920, Actinidia22785, Actinidia32913, Actinidia31102, Actinidia22566, Actinidia15303, Actinidia36501, Actinidia09656, Actinidia39752, Actinidia26606, Actinidia26477, Actinidia24167, Actinidia02623, Actinidia25147, Actinidia14574, Actinidia04302, Actinidia15485, Actinidia25708, Actinidia18422, Actinidia38828, Actinidia25594, Actinidia13529, Actinidia28601, Actinidia09335, Actinidia01994,
Actinidia05937, Actinidia29471

Protein homeostasis > proteolysis > protease inhibitor activities (19):
Actinidia05460, Actinidia29856, Actinidia10283, Actinidia20846, Actinidia18375, Actinidia08437, Actinidia22603, Actinidia06951, Actinidia08436, Actinidia34684, Actinidia18082, Actinidia14025, Actinidia26771, Actinidia05828, Actinidia16364, Actinidia38198, Actinidia03539, Actinidia16365, Actinidia38045
